Pathway: Amino sugar and nucleotide sugar metabolism - Bacillus selenitireducens
KEGG pathway bse00520
Organism: Bacillus selenitireducens (Prokaryotes > Bacteria > Bacilli > Salisediminibacterium)
Derived from the reference map by orthology, which does not show that the pathway is active here.
Class: Metabolism > Glycan biosynthesis and metabolism

UDP-MurNAc biosynthesis, Fru-6P => UDP-MurNAc (module M00995, complete in this genome):
Step 1: D-Fructose 6-phosphate => D-Glucosamine 6-phosphate. L-Glutamine + D-Fructose 6-phosphate <=> L-Glutamate + D-Glucosamine 6-phosphate (R00768, EC 2.6.1.16). Catalysed by glutamine---fructose-6-phosphate transaminase (isomerizing): Bsel_0378.
Step 2: D-Glucosamine 6-phosphate <=> alpha-D-Glucosamine 1-phosphate. alpha-D-Glucosamine 1-phosphate <=> D-Glucosamine 6-phosphate (R02060, EC 5.4.2.10). Catalysed by phosphoglucosamine mutase: Bsel_0374.
Step 3: alpha-D-Glucosamine 1-phosphate => N-Acetyl-alpha-D-glucosamine 1-phosphate. Acetyl-CoA + alpha-D-Glucosamine 1-phosphate <=> CoA + N-Acetyl-alpha-D-glucosamine 1-phosphate (R05332, EC 2.3.1.157). Catalysed by bifunctional UDP-N-acetylglucosamine pyrophosphorylase / glucosamine-1-phosphate N-acetyltransferase: Bsel_0052.
Step 4: N-Acetyl-alpha-D-glucosamine 1-phosphate => UDP-N-acetyl-alpha-D-glucosamine. UTP + N-Acetyl-alpha-D-glucosamine 1-phosphate <=> Diphosphate + UDP-N-acetyl-alpha-D-glucosamine (R00416, EC 2.7.7.23). Catalysed by bifunctional UDP-N-acetylglucosamine pyrophosphorylase / glucosamine-1-phosphate N-acetyltransferase: Bsel_0052.
Step 5: UDP-N-acetyl-alpha-D-glucosamine => UDP-N-acetyl-3-(1-carboxyvinyl)-D-glucosamine. Phosphoenolpyruvate + UDP-N-acetyl-alpha-D-glucosamine <=> UDP-N-acetyl-3-(1-carboxyvinyl)-D-glucosamine + Orthophosphate (R00660, EC 2.5.1.7). Catalysed by UDP-N-acetylglucosamine 1-carboxyvinyltransferase: Bsel_3138, Bsel_3179.
Step 6: UDP-N-acetyl-3-(1-carboxyvinyl)-D-glucosamine => UDP-N-acetylmuramate. UDP-N-acetylmuramate + NAD+ <=> UDP-N-acetyl-3-(1-carboxyvinyl)-D-glucosamine + NADH + H+ (R03191, EC 1.3.1.98). Catalysed by UDP-N-acetylmuramate dehydrogenase: Bsel_1655. Alternatively: UDP-N-acetylmuramate + NADP+ <=> UDP-N-acetyl-3-(1-carboxyvinyl)-D-glucosamine + NADPH + H+ (R03192, EC 1.3.1.98). Catalysed by UDP-N-acetylmuramate dehydrogenase: Bsel_1655.

UDP-Glc biosynthesis, Glc => UDP-Glc (module M00549, complete in this genome):
Step 1: alpha-D-Glucose => alpha-D-Glucose 6-phosphate. ATP + alpha-D-Glucose <=> ADP + alpha-D-Glucose 6-phosphate (R01786, EC 2.7.1.2). Catalysed by glucokinase: Bsel_2307.
Step 2: alpha-D-Glucose 6-phosphate <=> D-Glucose 1-phosphate. D-Glucose 1-phosphate <=> alpha-D-Glucose 6-phosphate (R00959, EC 5.4.2.2). Catalysed by phosphoglucomutase: Bsel_2540.
Step 3: D-Glucose 1-phosphate <=> UDP-glucose. UTP + D-Glucose 1-phosphate <=> Diphosphate + UDP-glucose (R00289, EC 2.7.7.9). Catalysed by UTP--glucose-1-phosphate uridylyltransferase: Bsel_3051.

UDP-Gal biosynthesis, Gal => UDP-Gal (module M00554, complete in this genome):
Step 1: alpha-D-Galactose => alpha-D-Galactose 1-phosphate. ATP + alpha-D-Galactose <=> ADP + alpha-D-Galactose 1-phosphate (R01092, EC 2.7.1.6). Catalysed by galactokinase: Bsel_0419.
Step 2: alpha-D-Galactose 1-phosphate <=> UDP-alpha-D-galactose. UDP-glucose + alpha-D-Galactose 1-phosphate <=> D-Glucose 1-phosphate + UDP-alpha-D-galactose (R00955, EC 2.7.7.12). Catalysed by UDPglucose--hexose-1-phosphate uridylyltransferase: Bsel_0421.

UDP-GlcA/GalA biosynthesis, UDP-Glc => UDP-GlcA => UDP-GalA (module M00999, complete in this genome):
Step 1: UDP-glucose => UDP-glucuronate. UDP-glucose + H2O + 2 NAD+ <=> UDP-glucuronate + 2 NADH + 2 H+ (R00286, EC 1.1.1.22). Catalysed by UDPglucose 6-dehydrogenase: Bsel_3032, Bsel_3035.
Step 2: UDP-glucuronate <=> UDP-D-galacturonate (R01385, EC 5.1.3.6). Catalysed by UDP-glucuronate 4-epimerase: Bsel_3033.

Further reactions:
- 1,6-Anhydro-N-acetyl-beta-muramate => N-Acetylmuramic acid 6-phosphate. ATP + 1,6-Anhydro-N-acetyl-beta-muramate + H2O <=> ADP + N-Acetylmuramic acid 6-phosphate (R12755, EC 2.7.1.170). Catalysed by anhydro-N-acetylmuramic acid kinase: Bsel_0196.
- UDP-glucose <=> UDP-alpha-D-galactose (R00291, EC 5.1.3.2). Catalysed by UDP-glucose 4-epimerase: Bsel_0420.
- D-Glucosamine 6-phosphate => D-Fructose 6-phosphate. D-Glucosamine 6-phosphate + H2O <=> D-Fructose 6-phosphate + Ammonia (R00765, EC 3.5.99.6). Catalysed by glucosamine-6-phosphate deaminase: Bsel_0178.
- UDP-N-acetyl-alpha-D-glucosamine <=> UDP-N-acetyl-D-mannosamine (R00420, EC 5.1.3.14). Catalysed by UDP-N-acetylglucosamine 2-epimerase (non-hydrolysing): Bsel_3161.
- N-Acetyl-D-glucosamine 6-phosphate => D-Glucosamine 6-phosphate. N-Acetyl-D-glucosamine 6-phosphate + H2O <=> D-Glucosamine 6-phosphate + Acetate (R02059, EC 3.5.1.25). Catalysed by N-acetylglucosamine-6-phosphate deacetylase: Bsel_0179.
- N-Acetyl-D-glucosamine => N-Acetyl-D-glucosamine 6-phosphate. Protein N(pi)-phospho-L-histidine + N-Acetyl-D-glucosamine <=> Protein histidine + N-Acetyl-D-glucosamine 6-phosphate (R05199, EC 2.7.1.193). Catalysed by sugar PTS system EIIA component: Bsel_2206.
- Chitobiose => N-Acetyl-D-glucosamine. Chitobiose + H2O <=> 2 N-Acetyl-D-glucosamine (R00022, EC 3.2.1.52). Catalysed by beta-N-acetylhexosaminidase: Bsel_0194.
- N-Acetylmuramic acid 6-phosphate <=> N-Acetyl-D-glucosamine 6-phosphate. (R)-Lactate + N-Acetyl-D-glucosamine 6-phosphate <=> N-Acetylmuramic acid 6-phosphate + H2O (R08555, EC 4.2.1.126). Catalysed by N-acetylmuramic acid 6-phosphate etherase: Bsel_0190.
- N-Acetylmuramate => N-Acetylmuramic acid 6-phosphate. N-Acetylmuramate + Protein N(pi)-phospho-L-histidine <=> N-Acetylmuramic acid 6-phosphate + Protein histidine (R08559, EC 2.7.1.192). Catalysed by sugar PTS system EIIA component: Bsel_2206.
- alpha-D-Glucose 6-phosphate <=> beta-D-Fructose 6-phosphate (R02740, EC 5.3.1.9). Catalysed by glucose-6-phosphate isomerase: Bsel_1199.
- alpha-D-Glucose 6-phosphate <=> D-Fructose 6-phosphate (R13199, EC 5.3.1.9). Catalysed by glucose-6-phosphate isomerase: Bsel_1199.
- D-Glucose 1-phosphate <=> ADP-glucose. ATP + D-Glucose 1-phosphate <=> Diphosphate + ADP-glucose (R00948, EC 2.7.7.27). Catalysed by glucose-1-phosphate adenylyltransferase: Bsel_1251, Bsel_1252.
- 1,4-beta-D-Xylan => D-Xylose. D-Xylose + 1,4-beta-D-Xylan <=> 1,4-beta-D-Xylan + H2O (R01433, EC 3.2.1.37). Catalysed by xylan 1,4-beta-xylosidase: Bsel_2835.
- Arabinan => L-Arabinose. Arabinan + H2O <=> Arabinan + L-Arabinose (R01762, EC 3.2.1.55). Catalysed by alpha-L-arabinofuranosidase: Bsel_0339.
- D-Fructose => D-Fructose 6-phosphate. ATP + D-Fructose <=> ADP + D-Fructose 6-phosphate (R00760, EC 2.7.1.4). Catalysed by fructokinase: Bsel_3240.
- D-Glucose => alpha-D-Glucose 6-phosphate. Protein N(pi)-phospho-L-histidine + D-Glucose <=> Protein histidine + alpha-D-Glucose 6-phosphate (R02738, EC 2.7.1.199). Catalysed by sugar PTS system EIIA component: Bsel_2206; glucose PTS system EIICBA or EIICB component: Bsel_1074, Bsel_2571.

Modules complete in this genome:
- UDP-Glc biosynthesis, Glc => UDP-Glc (M00549)
- UDP-Gal biosynthesis, Gal => UDP-Gal (M00554)
- UDP-GlcNAc biosynthesis, prokaryotes, Fru-6P => UDP-GlcNAc (M00909)
- UDP-MurNAc biosynthesis, Fru-6P => UDP-MurNAc (M00995)
- UDP-GlcA/GalA biosynthesis, UDP-Glc => UDP-GlcA => UDP-GalA (M00999)
